Organism: Mus musculus (translated from human by orthology)
Evidence: text mining, prediction, high-throughput screens or automatic expansion of pathway diagrams; not curated as such by hand

Text-mined or predicted regulation:
1. Mapk9 (Mitogen-activated protein kinase 9) acts on [this gene product] [NetworKIN; PMID 17570479]
2. Transcription factors without a cited paper, each regulates transcription of [this gene product]: Bcl3, Sp2 [ENCODE-proximal]; Ctcf [ENCODE-proximal, PAZAR, DoRothEA confidence D]; E2f4 [ARACNe-GTEx, PAZAR, DoRothEA confidence D]; Ets1, Foxp1, Stat1 [PAZAR, DoRothEA confidence D]; Smad5, Zbtb33 [ReMap, DoRothEA confidence D]; Znf263 [ARACNe-GTEx, ENCODE-proximal, PAZAR, DoRothEA confidence D]
3. Phosphorylation at Ser42 by Mapk9 [KEA; PMID 17570479]

Target: Eif3g
Identifier: Q9Z1D1
Protein name: Eukaryotic translation initiation factor 3 subunit G